One subsystem of AGORA2 Klebsiella oxytoca ERR2221335, a genome-scale metabolic model of Klebsiella oxytoca ERR2221335, version 2.01: 190 reactions and 30 genes (part 2 of 2).
Reactions are grouped by the subsystem they have in other AGORA2 strains.

reaction | equation | compartment | EC | gene rule | PMID
anteisoheptadecanoyl-1-acylglycerol-3-phosphate O-acyltransferase | 1-anteisoheptadecanoyl-sn-glycerol 3-phosphate (14-methyl-hexadecanoyl, anteiso-C17) + fa12coa,Anteiso-C17:0 CoA Anteisoheptadecanoyl-CoA → CoA + 1,2-dianteisoheptadecanoyl-sn-glycerol 3-phosphate (14-methyl-hexadecanoyl, anteiso-C17) | cytoplasm | 2.3.1.51 | ERR2221335.contigs.RAST.CDS.2714 | -
anteisoheptadecanoyl-phosphatidate cytidylyltransferase | CTP + H+ + 1,2-dianteisoheptadecanoyl-sn-glycerol 3-phosphate (14-methyl-hexadecanoyl, anteiso-C17) → CDP-1,2-dianteisoheptadecanoylglycerol (14-methyl-hexadecanoyl, anteiso-C17) + Diphosphate | cytoplasm | 2.7.7.41 | ERR2221335.contigs.RAST.CDS.2014 | -
anteisoheptadecanoyl-CDPdiacylglycerolsn-glycerol-3-phosphate 3-phosphatidyltransferase | CDP-1,2-dianteisoheptadecanoylglycerol (14-methyl-hexadecanoyl, anteiso-C17) + Glycerol 3-phosphate → CMP + H+ + Phosphatidylglycerophosphate (14-methyl-hexadecanoyl, anteiso-C17) | cytoplasm | 2.7.8.5 | ERR2221335.contigs.RAST.CDS.2436 | -
anteisoheptadecanoyl-Phosphatidylglycerophosphate phosphohydrolase | H2O + Phosphatidylglycerophosphate (14-methyl-hexadecanoyl, anteiso-C17) → Phosphatidylglycerol (14-methyl-hexadecanoyl, anteiso-C17) + phosphate | cytoplasm | 3.1.3.27 | ERR2221335.contigs.RAST.CDS.4517 or ERR2221335.contigs.RAST.CDS.1919 | -
anteisoheptadecanoyl-CDPdiacylglycerol-serine O-phosphatidyltransferase | CDP-1,2-dianteisoheptadecanoylglycerol (14-methyl-hexadecanoyl, anteiso-C17) + L-serine → CMP + H+ + Phosphatidylserine (14-methyl-hexadecanoyl, anteiso-C17) | cytoplasm | 2.7.8.8 | ERR2221335.contigs.RAST.CDS.3427 | -
anteisoheptadecanoyl-phosphatidylserine decarboxylase | H+ + Phosphatidylserine (14-methyl-hexadecanoyl, anteiso-C17) → CO2 + Phosphatidylethanolamine (14-methyl-hexadecanoyl, anteiso-C17) | cytoplasm | 4.1.1.65 | ERR2221335.contigs.RAST.CDS.2924 | -
isotetradecanoyl-glycerol-3-phosphate O-acyltransferase | Glycerol 3-phosphate + H+ + fa1coa,Iso-C14:0 CoA Isotetradecanoyl-CoA → 1-isotetradecanoyl-sn-glycerol 3-phosphate (12-methyl-tridecanoyl, iso-C14) + CoA | cytoplasm | 2.3.1.15 | ERR2221335.contigs.RAST.CDS.3056 or (ERR2221335.contigs.RAST.CDS.2686 and ERR2221335.contigs.RAST.CDS.3842) | -
isotetradecanoyl-1-acylglycerol-3-phosphate O-acyltransferase | 1-isotetradecanoyl-sn-glycerol 3-phosphate (12-methyl-tridecanoyl, iso-C14) + fa1coa,Iso-C14:0 CoA Isotetradecanoyl-CoA → CoA + H+ + 1,2-diisotetradecanoyl-sn-glycerol 3-phosphate (12-methyl-tridecanoyl, iso-C14) | cytoplasm | 2.3.1.51 | ERR2221335.contigs.RAST.CDS.2714 | -
isotetradecanoyl-phosphatidate cytidylyltransferase | CTP + H+ + 1,2-diisotetradecanoyl-sn-glycerol 3-phosphate (12-methyl-tridecanoyl, iso-C14) → CDP-1,2-diisotetradecanoylglycerol (12-methyl-tridecanoyl, iso-C14) + Diphosphate | cytoplasm | 2.7.7.41 | ERR2221335.contigs.RAST.CDS.2014 | -
isotetradecanoyl-CDPdiacylglycerolsn-glycerol-3-phosphate 3-phosphatidyltransferase | CDP-1,2-diisotetradecanoylglycerol (12-methyl-tridecanoyl, iso-C14) + Glycerol 3-phosphate → CMP + H+ + Phosphatidylglycerophosphate (12-methyltridecanoyl, iso-C14) | cytoplasm | 2.7.8.5 | ERR2221335.contigs.RAST.CDS.2436 | -
isotetradecanoyl-Phosphatidylglycerophosphate phosphohydrolase | H2O + Phosphatidylglycerophosphate (12-methyltridecanoyl, iso-C14) → Phosphatidylglycerol (12-methyltridecanoyl, iso-C14) + phosphate | cytoplasm | 3.1.3.27 | ERR2221335.contigs.RAST.CDS.4517 or ERR2221335.contigs.RAST.CDS.1919 | -
isotetradecanoyl-CDPdiacylglycerol-serine O-phosphatidyltransferase | CDP-1,2-diisotetradecanoylglycerol (12-methyl-tridecanoyl, iso-C14) + L-serine → CMP + H+ + Phosphatidylserine (12-methyl-tridecanoyl, iso-C14) | cytoplasm | 2.7.8.8 | ERR2221335.contigs.RAST.CDS.3427 | -
isotetradecanoyl-phosphatidylserine decarboxylase | H+ + Phosphatidylserine (12-methyl-tridecanoyl, iso-C14) → CO2 + Phosphatidylethanolamine (12-methyl-tridecanoyl, iso-C14) | cytoplasm | 4.1.1.65 | ERR2221335.contigs.RAST.CDS.2924 | -
isopentadecanoyl-glycerol-3-phosphate O-acyltransferase | Glycerol 3-phosphate + H+ + fa3coa,Iso-C15:0 CoA Isopentadecanoyl-CoA → 1-isopentadecanoyl-sn-glycerol 3-phosphate (13-methyl-tetradecanoyl, iso-C15) + CoA | cytoplasm | 2.3.1.15 | ERR2221335.contigs.RAST.CDS.3056 or (ERR2221335.contigs.RAST.CDS.2686 and ERR2221335.contigs.RAST.CDS.3842) | -
isopentadecanoyl-1-acylglycerol-3-phosphate O-acyltransferase | 1-isopentadecanoyl-sn-glycerol 3-phosphate (13-methyl-tetradecanoyl, iso-C15) + fa3coa,Iso-C15:0 CoA Isopentadecanoyl-CoA → CoA + H+ + 1,2-diisopentadecanoyl-sn-glycerol 3-phosphate (13-methyl-tetradecanoyl, iso-C15) | cytoplasm | 2.3.1.51 | ERR2221335.contigs.RAST.CDS.2714 | -
isopentadecanoyl-phosphatidate cytidylyltransferase | CTP + H+ + 1,2-diisopentadecanoyl-sn-glycerol 3-phosphate (13-methyl-tetradecanoyl, iso-C15) → CDP-1,2-diisopentadecanoylglycerol (13-methyl-tetradecanoyl, iso-C15) + Diphosphate | cytoplasm | 2.7.7.41 | ERR2221335.contigs.RAST.CDS.2014 | -
isopentadecanoyl-CDPdiacylglycerolsn-glycerol-3-phosphate 3-phosphatidyltransferase | CDP-1,2-diisopentadecanoylglycerol (13-methyl-tetradecanoyl, iso-C15) + Glycerol 3-phosphate → CMP + H+ + Phosphatidylglycerophosphate (13-methyltetradecanoyl, iso-C15) | cytoplasm | 2.7.8.5 | ERR2221335.contigs.RAST.CDS.2436 | -
isopentadecanoyl-Phosphatidylglycerophosphate phosphohydrolase | H2O + Phosphatidylglycerophosphate (13-methyltetradecanoyl, iso-C15) → Phosphatidylglycerol (13-methyltetradecanoyl, iso-C15) + phosphate | cytoplasm | 3.1.3.27 | ERR2221335.contigs.RAST.CDS.4517 or ERR2221335.contigs.RAST.CDS.1919 | -
isopentadecanoyl-CDPdiacylglycerol-serine O-phosphatidyltransferase | CDP-1,2-diisopentadecanoylglycerol (13-methyl-tetradecanoyl, iso-C15) + L-serine → CMP + H+ + Phosphatidylserine (13-methyl-tetradecanoyl, iso-C15) | cytoplasm | 2.7.8.8 | ERR2221335.contigs.RAST.CDS.3427 | -
isopentadecanoyl-phosphatidylserine decarboxylase | H+ + Phosphatidylserine (13-methyl-tetradecanoyl, iso-C15) → CO2 + Phosphatidylethanolamine (13-methyl-tetradecanoyl, iso-C15) | cytoplasm | 4.1.1.65 | ERR2221335.contigs.RAST.CDS.2924 | -
isohexadecanoyl-glycerol-3-phosphate O-acyltransferase | Glycerol 3-phosphate + H+ + fa6coa,Iso-C16:0 CoA Isohexadecanoyl-CoA → 1-isohexadecanoyl-sn-glycerol 3-phosphate (14-methyl-pentadecanoyl, iso-C16) + CoA | cytoplasm | 2.3.1.15 | ERR2221335.contigs.RAST.CDS.3056 or (ERR2221335.contigs.RAST.CDS.2686 and ERR2221335.contigs.RAST.CDS.3842) | -
isohexadecanoyl-1-acylglycerol-3-phosphate O-acyltransferase | 1-isohexadecanoyl-sn-glycerol 3-phosphate (14-methyl-pentadecanoyl, iso-C16) + fa6coa,Iso-C16:0 CoA Isohexadecanoyl-CoA → CoA + H+ + 1,2-diisohexadecanoyl-sn-glycerol 3-phosphate (14-methyl-pentadecanoyl, iso-C16) | cytoplasm | 2.3.1.51 | ERR2221335.contigs.RAST.CDS.2714 | -
isohexadecanoyl-phosphatidate cytidylyltransferase | CTP + H+ + 1,2-diisohexadecanoyl-sn-glycerol 3-phosphate (14-methyl-pentadecanoyl, iso-C16) → CDP-1,2-diisohexadecanoylglycerol (14-methyl-pentadecanoyl, iso-C16) + Diphosphate | cytoplasm | 2.7.7.41 | ERR2221335.contigs.RAST.CDS.2014 | -
isohexadecanoyl-CDPdiacylglycerolsn-glycerol-3-phosphate 3-phosphatidyltransferase | CDP-1,2-diisohexadecanoylglycerol (14-methyl-pentadecanoyl, iso-C16) + Glycerol 3-phosphate → CMP + H+ + Phosphatidylglycerophosphate (14-methylpentadecanoyl, iso-C16) | cytoplasm | 2.7.8.5 | ERR2221335.contigs.RAST.CDS.2436 | -
isohexadecanoyl-Phosphatidylglycerophosphate phosphohydrolase | H2O + Phosphatidylglycerophosphate (14-methylpentadecanoyl, iso-C16) → Phosphatidylglycerol (14-methylpentadecanoyl, iso-C16) + phosphate | cytoplasm | 3.1.3.27 | ERR2221335.contigs.RAST.CDS.4517 or ERR2221335.contigs.RAST.CDS.1919 | -
isohexadecanoyl-CDPdiacylglycerol-serine O-phosphatidyltransferase | CDP-1,2-diisohexadecanoylglycerol (14-methyl-pentadecanoyl, iso-C16) + L-serine → CMP + H+ + Phosphatidylserine (14-methyl-pentadecanoyl, iso-C16) | cytoplasm | 2.7.8.8 | ERR2221335.contigs.RAST.CDS.3427 | -
isohexadecanoyl-phosphatidylserine decarboxylase | H+ + Phosphatidylserine (14-methyl-pentadecanoyl, iso-C16) → CO2 + Phosphatidylethanolamine (14-methyl-pentadecanoyl, iso-C16) | cytoplasm | 4.1.1.65 | ERR2221335.contigs.RAST.CDS.2924 | -
isoheptadecanoyl-glycerol-3-phosphate O-acyltransferase | Glycerol 3-phosphate + fa11coa, Iso-C17:0 CoA Isoheptadecanoyl-CoA → 1-isoheptadecanoyl-sn-glycerol 3-phosphate (15-methyl-hexadecanoyl, iso-C17) + CoA | cytoplasm | 2.3.1.15 | ERR2221335.contigs.RAST.CDS.3056 or (ERR2221335.contigs.RAST.CDS.3842 and ERR2221335.contigs.RAST.CDS.2686) | -
isoheptadecanoyl-1-acylglycerol-3-phosphate O-acyltransferase | 1-isoheptadecanoyl-sn-glycerol 3-phosphate (15-methyl-hexadecanoyl, iso-C17) + fa11coa, Iso-C17:0 CoA Isoheptadecanoyl-CoA → CoA + 1,2-diisoheptadecanoyl-sn-glycerol 3-phosphate (15-methyl-hexadecanoyl, iso-C17) | cytoplasm | 2.3.1.51 | ERR2221335.contigs.RAST.CDS.2714 | -
isoheptadecanoyl-phosphatidate cytidylyltransferase | CTP + H+ + 1,2-diisoheptadecanoyl-sn-glycerol 3-phosphate (15-methyl-hexadecanoyl, iso-C17) → CDP-1,2-diisoheptadecanoylglycerol (15-methyl-hexadecanoyl, iso-C17) + Diphosphate | cytoplasm | 2.7.7.41 | ERR2221335.contigs.RAST.CDS.2014 | -
isoheptadecanoyl-CDPdiacylglycerolsn-glycerol-3-phosphate 3-phosphatidyltransferase | CDP-1,2-diisoheptadecanoylglycerol (15-methyl-hexadecanoyl, iso-C17) + Glycerol 3-phosphate → CMP + H+ + Phosphatidylglycerophosphate (15-methyl-hexadecanoyl, iso-C17) | cytoplasm | 2.7.8.5 | ERR2221335.contigs.RAST.CDS.2436 | -
isoheptadecanoyl-Phosphatidylglycerophosphate phosphohydrolase | H2O + Phosphatidylglycerophosphate (15-methyl-hexadecanoyl, iso-C17) → Phosphatidylglycerol (15-methyl-hexadecanoyl, iso-C17) + phosphate | cytoplasm | 3.1.3.27 | ERR2221335.contigs.RAST.CDS.4517 or ERR2221335.contigs.RAST.CDS.1919 | -
isoheptadecanoyl-CDPdiacylglycerol-serine O-phosphatidyltransferase | CDP-1,2-diisoheptadecanoylglycerol (15-methyl-hexadecanoyl, iso-C17) + L-serine → CMP + H+ + Phosphatidylserine (15-methyl-hexadecanoyl, iso-C17) | cytoplasm | 2.7.8.8 | ERR2221335.contigs.RAST.CDS.3427 | -
isoheptadecanoyl-phosphatidylserine decarboxylase | H+ + Phosphatidylserine (15-methyl-hexadecanoyl, iso-C17) → CO2 + Phosphatidylethanolamine (15-methyl-hexadecanoyl, iso-C17) | cytoplasm | 4.1.1.65 | ERR2221335.contigs.RAST.CDS.2924 | -
glycerol-3-phosphate dehydrogenase (NADP) | Glycerol 3-phosphate + NADP+ → Dihydroxyacetone phosphate + H+ + NADPH | cytoplasm | 1.1.1.94 | ERR2221335.contigs.RAST.CDS.1107 | -
glycerol-3-phosphate dehydrogenase (ubiquinone-8) | Glycerol 3-phosphate + Ubiquinone-8 → Dihydroxyacetone phosphate + Ubiquinol-8 | cytoplasm | 1.1.99.5 | ERR2221335.contigs.RAST.CDS.394 or (ERR2221335.contigs.RAST.CDS.3392 and ERR2221335.contigs.RAST.CDS.3393) | -
glycerol-3-phosphate dehydrogenase (menaquinone-8) | Glycerol 3-phosphate + Menaquinone 8 → Dihydroxyacetone phosphate + Menaquinol 8 | cytoplasm | 1.1.99.5 | ERR2221335.contigs.RAST.CDS.394 or (ERR2221335.contigs.RAST.CDS.3393 and ERR2221335.contigs.RAST.CDS.3392) | -
glycerol-3-phosphate dehydrogenase (demethylmenaquinone-8) | 2-Demethylmenaquinone 8 + Glycerol 3-phosphate → 2-Demethylmenaquinol 8 + Dihydroxyacetone phosphate | cytoplasm | 1.1.99.5 | ERR2221335.contigs.RAST.CDS.394 or (ERR2221335.contigs.RAST.CDS.3392 and ERR2221335.contigs.RAST.CDS.3393) | -
glycerol 3 phosphate dehydrogenase FAD irreversible | FAD + Glycerol 3-phosphate → Dihydroxyacetone phosphate + FADH2 | cytoplasm | - | ERR2221335.contigs.RAST.CDS.3392 or ERR2221335.contigs.RAST.CDS.394 or ERR2221335.contigs.RAST.CDS.3393 | -
Phosphatidylserine syntase (n-C14:0) | CDP-1,2-ditetradecanoylglycerol + L-serine → CMP + H+ + phosphatidylserine (ditetradecanoyl, n-C14:0) | cytoplasm | 2.7.8.8 | ERR2221335.contigs.RAST.CDS.3427 | -
Phosphatidylserine decarboxylase (n-C14:0) | H+ + phosphatidylserine (ditetradecanoyl, n-C14:0) → CO2 + phosphatidylethanolamine (ditetradecanoyl, n-C14:0) | cytoplasm | 4.1.1.65 | ERR2221335.contigs.RAST.CDS.2924 | -
diacylglycerol kinase (n-C12:0) | 1,2-Diacyl-sn-glycerol (didodecanoyl, n-C12:0) + ATP → ADP + H+ + 1,2-didodecanoyl-sn-glycerol 3-phosphate | cytoplasm | 2.7.1.107 | ERR2221335.contigs.RAST.CDS.3055 | -
diacylglycerol kinase (n-C14:0) | 1,2-Diacyl-sn-glycerol (ditetradecanoyl, n-C14:0) + ATP → ADP + H+ + 1,2-ditetradecanoyl-sn-glycerol 3-phosphate | cytoplasm | 2.7.1.107 | ERR2221335.contigs.RAST.CDS.3055 | -
diacylglycerol kinase (n-C14:1) | 1,2-Diacyl-sn-glycerol (ditetradec-7-enoyl, n-C14:1) + ATP → ADP + H+ + 1,2-ditetradec-7-enoyl-sn-glycerol 3-phosphate | cytoplasm | 2.7.1.107 | ERR2221335.contigs.RAST.CDS.3055 | -
diacylglycerol kinase (n-C16:0) | 1,2-Diacyl-sn-glycerol (dihexadecanoyl, n-C16:0) + ATP → ADP + H+ + 1,2-dihexadecanoyl-sn-glycerol 3-phosphate | cytoplasm | 2.7.1.107 | ERR2221335.contigs.RAST.CDS.3055 | -
diacylglycerol kinase (n-C16:1) | 1,2-Diacyl-sn-glycerol (dihexadec-9-enoyl, n-C16:1) + ATP → ADP + H+ + 1,2-dihexadec-9-enoyl-sn-glycerol 3-phosphate | cytoplasm | 2.7.1.107 | ERR2221335.contigs.RAST.CDS.3055 | -
diacylglycerol kinase (n-C18:0) | 1,2-Diacyl-sn-glycerol (dioctadecanoyl, n-C18:0) + ATP → ADP + H+ + 1,2-dioctadecanoyl-sn-glycerol 3-phosphate | cytoplasm | 2.7.1.107 | ERR2221335.contigs.RAST.CDS.3055 | -
diacylglycerol kinase (n-C18:1) | 1,2-Diacyl-sn-glycerol (dioctadec-11-enoyl, n-C18:1) + ATP → ADP + H+ + 1,2-dioctadec-11-enoyl-sn-glycerol 3-phosphate | cytoplasm | 2.7.1.107 | ERR2221335.contigs.RAST.CDS.3055 | -
Glycerophosphodiester Phosphodiesterase (Glycerophosphocholine) | sn-Glycero-3-phosphocholine + H2O → Choline + Glycerol 3-phosphate + H+ | cytoplasm | 3.1.4.2, 3.1.4.46 | ERR2221335.contigs.RAST.CDS.4695 or ERR2221335.contigs.RAST.CDS.377 or ERR2221335.contigs.RAST.CDS.3395 | -
anteisoheptadecanoyl-Diacylglycerol kinase | 1,2-Dianteisoheptadecanoyl-sn-glycerol + ATP → ADP + H+ + 1,2-dianteisoheptadecanoyl-sn-glycerol 3-phosphate (14-methyl-hexadecanoyl, anteiso-C17) | cytoplasm | 2.7.1.107 | ERR2221335.contigs.RAST.CDS.3055 | -
anteisopentadecanoyl-Diacylglycerol kinase | 1,2-Dianteisopentadecanoyl-sn-glycerol + ATP → ADP + H+ + 1,2-dianteisopentadecanoyl-sn-glycerol 3-phosphate (12-methyl-tetradecanoyl, anteiso-C15) | cytoplasm | 2.7.1.107 | ERR2221335.contigs.RAST.CDS.3055 | -
isoheptadecanoyl-Diacylglycerol kinase | 1,2-Diisoheptadecanoyl-sn-glycerol + ATP → ADP + H+ + 1,2-diisoheptadecanoyl-sn-glycerol 3-phosphate (15-methyl-hexadecanoyl, iso-C17) | cytoplasm | 2.7.1.107 | ERR2221335.contigs.RAST.CDS.3055 | -
isohexadecanoyl-Diacylglycerol kinase | 1,2-Diisohexadecanoyl-sn-glycerol + ATP → ADP + H+ + 1,2-diisohexadecanoyl-sn-glycerol 3-phosphate (14-methyl-pentadecanoyl, iso-C16) | cytoplasm | 2.7.1.107 | ERR2221335.contigs.RAST.CDS.3055 | -
isopentadecanoyl-Diacylglycerol kinase | 1,2-Diisopentadecanoyl-sn-glycerol + ATP → ADP + H+ + 1,2-diisopentadecanoyl-sn-glycerol 3-phosphate (13-methyl-tetradecanoyl, iso-C15) | cytoplasm | 2.7.1.107 | ERR2221335.contigs.RAST.CDS.3055 | -
isotetradecanoyl-Diacylglycerol kinase | 1,2-Diisotetradecanoyl-sn-glycerol + ATP → ADP + H+ + 1,2-diisotetradecanoyl-sn-glycerol 3-phosphate (12-methyl-tridecanoyl, iso-C14) | cytoplasm | 2.7.1.107 | ERR2221335.contigs.RAST.CDS.3055 | -
Lysophospholipase L1 (2-acylglycerophosphoethanolamine, n-C12:0) | 1-Acyl-sn-glycero-3-phosphoethanolamine (n-C12:0) + H2O → laurate + sn-Glycero-3-phosphoethanolamine + H+ | cytoplasm | 3.1.1.5 | ERR2221335.contigs.RAST.CDS.845 | -
Glycerophosphodiester phosphodiesterase (Glycerophosphoethanolamine) | sn-Glycero-3-phosphoethanolamine + H2O → Ethanolamine + Glycerol 3-phosphate + H+ | cytoplasm | 3.1.4.46 | ERR2221335.contigs.RAST.CDS.377 or ERR2221335.contigs.RAST.CDS.4695 or ERR2221335.contigs.RAST.CDS.3395 | -
Lysophospholipase L1 (2-acylglycerophosphoethanolamine, n-C14:0) | 1-Acyl-sn-glycero-3-phosphoethanolamine (n-C14:0) + H2O → sn-Glycero-3-phosphoethanolamine + H+ + tetradecanoate (n-C14:0) | cytoplasm | 3.1.1.5 | ERR2221335.contigs.RAST.CDS.845 | -
Lysophospholipase L1 (2-acylglycerophosphoethanolamine, n-C14:1) | 1-Acyl-sn-glycero-3-phosphoethanolamine (n-C14:1) + H2O → sn-Glycero-3-phosphoethanolamine + H+ + tetradecenoate (n-C14:1) | cytoplasm | 3.1.1.5 | ERR2221335.contigs.RAST.CDS.845 | -
Lysophospholipase L1 (2-acylglycerophosphoethanolamine, n-C16:0) | 1-Acyl-sn-glycero-3-phosphoethanolamine (n-C16:0) + H2O → sn-Glycero-3-phosphoethanolamine + H+ + Hexadecanoate (n-C16:0) | cytoplasm | 3.1.1.5 | ERR2221335.contigs.RAST.CDS.845 | -
Lysophospholipase L1 (2-acylglycerophosphoethanolamine, n-C16:1) | 1-Acyl-sn-glycero-3-phosphoethanolamine (n-C16:1) + H2O → sn-Glycero-3-phosphoethanolamine + H+ + Hexadecenoate (n-C16:1) | cytoplasm | 3.1.1.5 | ERR2221335.contigs.RAST.CDS.845 | -
Lysophospholipase L1 (2-acylglycerophosphoethanolamine, n-C18:0) | 1-Acyl-sn-glycero-3-phosphoethanolamine (n-C18:0) + H2O → sn-Glycero-3-phosphoethanolamine + H+ + octadecanoate (n-C18:0) | cytoplasm | 3.1.1.5 | ERR2221335.contigs.RAST.CDS.845 | -
Lysophospholipase L1 (2-acylglycerophosphoethanolamine, n-C18:1) | 1-Acyl-sn-glycero-3-phosphoethanolamine (n-C18:1) + H2O → sn-Glycero-3-phosphoethanolamine + H+ + octadecenoate (n-C18:1) | cytoplasm | 3.1.1.5 | ERR2221335.contigs.RAST.CDS.845 | -
Lysophospholipase L1 (2-acylglycerophosphoglycerol, n-C12:0) | 1-Acyl-sn-glycero-3-phosphoglycerol (n-C12:0) + H2O → laurate + Glycerophosphoglycerol + H+ | cytoplasm | 3.1.1.5 | ERR2221335.contigs.RAST.CDS.845 | -
Glycerophosphodiester phosphodiesterase (Glycerophosphoglycerol) | Glycerophosphoglycerol + H2O → Glycerol 3-phosphate + Glycerol + H+ | cytoplasm | 3.1.4.46 | ERR2221335.contigs.RAST.CDS.4695 or ERR2221335.contigs.RAST.CDS.377 or ERR2221335.contigs.RAST.CDS.3395 | -
Lysophospholipase L1 (2-acylglycerophosphoglycerol, n-C14:0) | 1-Acyl-sn-glycero-3-phosphoglycerol (n-C14:0) + H2O → Glycerophosphoglycerol + H+ + tetradecanoate (n-C14:0) | cytoplasm | 3.1.1.5 | ERR2221335.contigs.RAST.CDS.845 | -
Lysophospholipase L1 (2-acylglycerophosphoglycerol, n-C14:1) | 1-Acyl-sn-glycero-3-phosphoglycerol (n-C14:1) + H2O → Glycerophosphoglycerol + H+ + tetradecenoate (n-C14:1) | cytoplasm | 3.1.1.5 | ERR2221335.contigs.RAST.CDS.845 | -
Lysophospholipase L1 (2-acylglycerophosphoglycerol, n-C16:0) | 1-Acyl-sn-glycero-3-phosphoglycerol (n-C16:0) + H2O → Glycerophosphoglycerol + H+ + Hexadecanoate (n-C16:0) | cytoplasm | 3.1.1.5 | ERR2221335.contigs.RAST.CDS.845 | -
Lysophospholipase L1 (2-acylglycerophosphoglycerol, n-C16:1) | 1-Acyl-sn-glycero-3-phosphoglycerol (n-C16:1) + H2O → Glycerophosphoglycerol + H+ + Hexadecenoate (n-C16:1) | cytoplasm | 3.1.1.5 | ERR2221335.contigs.RAST.CDS.845 | -
Lysophospholipase L1 (2-acylglycerophosphoglycerol, n-C18:0) | 1-Acyl-sn-glycero-3-phosphoglycerol (n-C18:0) + H2O → Glycerophosphoglycerol + H+ + octadecanoate (n-C18:0) | cytoplasm | 3.1.1.5 | ERR2221335.contigs.RAST.CDS.845 | -
Lysophospholipase L1 (2-acylglycerophosphoglycerol, n-C18:1) | 1-Acyl-sn-glycero-3-phosphoglycerol (n-C18:1) + H2O → Glycerophosphoglycerol + H+ + octadecenoate (n-C18:1) | cytoplasm | 3.1.1.5 | ERR2221335.contigs.RAST.CDS.845 | -
Lysophospholipase L2 (2-acylglycerophosphotidate, n-C12:0) | 2-dodecanoyl-sn-glycerol 3-phosphate + H2O → laurate + Glycerol 3-phosphate + 2 H+ | cytoplasm | 3.1.1.5 | ERR2221335.contigs.RAST.CDS.845 | -
Lysophospholipase L2 (2-acylglycerophosphotidate, n-C14:0) | 2-tetradecanoyl-sn-glycerol 3-phosphate + H2O → Glycerol 3-phosphate + 2 H+ + tetradecanoate (n-C14:0) | cytoplasm | 3.1.1.5 | ERR2221335.contigs.RAST.CDS.845 | -
Lysophospholipase L2 (2-acylglycerophosphotidate, n-C14:1) | 2-tetradec-7-enoyl-sn-glycerol 3-phosphate + H2O → Glycerol 3-phosphate + 2 H+ + tetradecenoate (n-C14:1) | cytoplasm | 3.1.1.5 | ERR2221335.contigs.RAST.CDS.845 | -
Lysophospholipase L2 (2-acylglycerophosphotidate, n-C16:0) | 2-hexadecanoyl-sn-glycerol 3-phosphate + H2O → Glycerol 3-phosphate + 2 H+ + Hexadecanoate (n-C16:0) | cytoplasm | 3.1.1.5 | ERR2221335.contigs.RAST.CDS.845 | -
Lysophospholipase L2 (2-acylglycerophosphotidate, n-C16:1) | 2-hexadec-9-enoyl-sn-glycerol 3-phosphate + H2O → Glycerol 3-phosphate + 2 H+ + Hexadecenoate (n-C16:1) | cytoplasm | 3.1.1.5 | ERR2221335.contigs.RAST.CDS.845 | -
Lysophospholipase L2 (2-acylglycerophosphotidate, n-C18:0) | 2-octadecanoyl-sn-glycerol 3-phosphate + H2O → Glycerol 3-phosphate + 2 H+ + octadecanoate (n-C18:0) | cytoplasm | 3.1.1.5 | ERR2221335.contigs.RAST.CDS.845 | -
Lysophospholipase L2 (2-acylglycerophosphotidate, n-C18:1) | 2-octadec-11-enoyl-sn-glycerol 3-phosphate + H2O → Glycerol 3-phosphate + 2 H+ + octadecenoate (n-C18:1) | cytoplasm | 3.1.1.5 | ERR2221335.contigs.RAST.CDS.845 | -
Lysophospholipase L2 (2-acylglycerophosphoethanolamine, n-C12:0) | 2-Acyl-sn-glycero-3-phosphoethanolamine (n-C12:0) + H2O → laurate + sn-Glycero-3-phosphoethanolamine + H+ | cytoplasm | 3.1.1.5 | ERR2221335.contigs.RAST.CDS.845 | -
Lysophospholipase L2 (2-acylglycerophosphoethanolamine, n-C14:0) | 2-Acyl-sn-glycero-3-phosphoethanolamine (n-C14:0) + H2O → sn-Glycero-3-phosphoethanolamine + H+ + tetradecanoate (n-C14:0) | cytoplasm | 3.1.1.5 | ERR2221335.contigs.RAST.CDS.845 | -
Lysophospholipase L2 (2-acylglycerophosphoethanolamine, n-C14:1) | 2-Acyl-sn-glycero-3-phosphoethanolamine (n-C14:1) + H2O → sn-Glycero-3-phosphoethanolamine + H+ + tetradecenoate (n-C14:1) | cytoplasm | 3.1.1.5 | ERR2221335.contigs.RAST.CDS.845 | -
Lysophospholipase L2 (2-acylglycerophosphoethanolamine, n-C16:0) | 2-Acyl-sn-glycero-3-phosphoethanolamine (n-C16:0) + H2O → sn-Glycero-3-phosphoethanolamine + H+ + Hexadecanoate (n-C16:0) | cytoplasm | 3.1.1.5 | ERR2221335.contigs.RAST.CDS.845 | -
Lysophospholipase L2 (2-acylglycerophosphoethanolamine, n-C16:1) | 2-Acyl-sn-glycero-3-phosphoethanolamine (n-C16:1) + H2O → sn-Glycero-3-phosphoethanolamine + H+ + Hexadecenoate (n-C16:1) | cytoplasm | 3.1.1.5 | ERR2221335.contigs.RAST.CDS.845 | -
Lysophospholipase L2 (2-acylglycerophosphoethanolamine, n-C18:0) | 2-Acyl-sn-glycero-3-phosphoethanolamine (n-C18:0) + H2O → sn-Glycero-3-phosphoethanolamine + H+ + octadecanoate (n-C18:0) | cytoplasm | 3.1.1.5 | ERR2221335.contigs.RAST.CDS.845 | -
Lysophospholipase L2 (2-acylglycerophosphoethanolamine, n-C18:1) | 2-Acyl-sn-glycero-3-phosphoethanolamine (n-C18:1) + H2O → sn-Glycero-3-phosphoethanolamine + H+ + octadecenoate (n-C18:1) | cytoplasm | 3.1.1.5 | ERR2221335.contigs.RAST.CDS.845 | -
Lysophospholipase L2 (2-acylglycerophosphoglycerol, n-C12:0) | 2-Acyl-sn-glycero-3-phosphoglycerol (n-C12:0) + H2O → laurate + Glycerophosphoglycerol + H+ | cytoplasm | 3.1.1.5 | ERR2221335.contigs.RAST.CDS.845 | -
Lysophospholipase L2 (2-acylglycerophosphoglycerol, n-C14:0) | 2-Acyl-sn-glycero-3-phosphoglycerol (n-C14:0) + H2O → Glycerophosphoglycerol + H+ + tetradecanoate (n-C14:0) | cytoplasm | 3.1.1.5 | ERR2221335.contigs.RAST.CDS.845 | -
Lysophospholipase L2 (2-acylglycerophosphoglycerol, n-C14:1) | 2-Acyl-sn-glycero-3-phosphoglycerol (n-C14:1) + H2O → Glycerophosphoglycerol + H+ + tetradecenoate (n-C14:1) | cytoplasm | 3.1.1.5 | ERR2221335.contigs.RAST.CDS.845 | -
Lysophospholipase L2 (2-acylglycerophosphoglycerol, n-C16:0) | 2-Acyl-sn-glycero-3-phosphoglycerol (n-C16:0) + H2O → Glycerophosphoglycerol + H+ + Hexadecanoate (n-C16:0) | cytoplasm | 3.1.1.5 | ERR2221335.contigs.RAST.CDS.845 | -
Lysophospholipase L2 (2-acylglycerophosphoglycerol, n-C16:1) | 2-Acyl-sn-glycero-3-phosphoglycerol (n-C16:1) + H2O → Glycerophosphoglycerol + H+ + Hexadecenoate (n-C16:1) | cytoplasm | 3.1.1.5 | ERR2221335.contigs.RAST.CDS.845 | -
Lysophospholipase L2 (2-acylglycerophosphoglycerol, n-C18:0) | 2-Acyl-sn-glycero-3-phosphoglycerol (n-C18:0) + H2O → Glycerophosphoglycerol + H+ + octadecanoate (n-C18:0) | cytoplasm | 3.1.1.5 | ERR2221335.contigs.RAST.CDS.845 | -
Lysophospholipase L2 (2-acylglycerophosphoglycerol, n-C18:1) | 2-Acyl-sn-glycero-3-phosphoglycerol (n-C18:1) + H2O → Glycerophosphoglycerol + H+ + octadecenoate (n-C18:1) | cytoplasm | 3.1.1.5 | ERR2221335.contigs.RAST.CDS.845 | -

Subsystem: Glycerophospholipid metabolism